One subsystem of Gut microbiome atlas model msp_1216, a genome-scale metabolic model of unclassified Ruminococcaceae (metagenomic species pangenome msp_1216): 16 reactions.
The model file names no subsystems; reactions are grouped by the subsystem or pathway that their identifiers have in BiGG, VMH, KEGG or MetaCyc, so a group may be only a fragment of its pathway.

1. pyruvate:thiamin diphosphate acetaldehydetransferase, EC 1.2.4.1, 2.2.1.6, 4.1.1.1
   Pyruvate + TPP + H+ => CO2 + 2-Hydroxyethyl-ThPP  (cytosol)

2. GTP:oxaloacetate carboxy-lyase (transphosphorylating), EC 4.1.1.32
   Oxaloacetate + GTP + H+ => CO2 + GDP + Phosphoenolpyruvate  (cytosol)

3. (S)-Lactate:NAD+ oxidoreductase, EC 1.1.1.27
   NADH + Pyruvate + H+ => NAD + L-Lactate  (cytosol)

4. ITP:oxaloacetate carboxy-lyase (transphosphorylating), EC 4.1.1.32
   Oxaloacetate + H+ + ITP => CO2 + Phosphoenolpyruvate + IDP  (cytosol)

5. Ethanol:NAD+ oxidoreductase, EC 1.1.1.1, 1.1.1.71
   NAD + Ethanol <=> NADH + H+ + Acetaldehyde  (cytosol)

6. alpha-D-Glucose 1-phosphate 1,6-phosphomutase, EC 5.4.2.2, 5.4.2.5
   Glucose-1-phosphate <=> D-glucose-6-phosphate  (cytosol)

7. alpha-D-Glucose 6-phosphate ketol-isomerase, EC 5.1.3.15, 5.3.1.9
   D-glucose-6-phosphate <=> beta-D-Glucose 6-phosphate  (cytosol)

8. beta-D-Glucose 6-phosphate ketol-isomerase, EC 5.3.1.9
   beta-D-Glucose 6-phosphate <=> D-fructose-6-phosphate  (cytosol)

9. D-Glyceraldehyde-3-phosphate ketol-isomerase, EC 5.3.1.1
   Glyceraldehyde3-phosphate <=> Glycerone-phosphate  (cytosol)

10. D-Glyceraldehyde-3-phosphate:NAD+ oxidoreductase(phosphorylating), EC 1.2.1.12, 1.2.1.13, 1.2.1.59
   NAD + Phosphate + Glyceraldehyde3-phosphate <=> NADH + 1,3-Bisphospho-D-glycerate  (cytosol)

11. ATP:3-phospho-D-glycerate 1-phosphotransferase, EC 2.7.2.3
   ADP + 1,3-Bisphospho-D-glycerate => ATP + H+ + 3-Phosphoglycerate  (cytosol)

12. 2-Phospho-D-glycerate 2,3-phosphomutase, EC 5.4.2.1, 5.4.2.4
   2-Phospho-D-glycerate <=> 3-Phosphoglycerate  (cytosol)

13. alpha-D-Glucose 1-epimerase, EC 5.1.3.3
   D-Glucose <=> beta-D-Glucose  (cytosol)

14. ATP:D-glucose 6-phosphotransferase, EC 2.7.1.1, 2.7.1.2
   ATP + beta-D-Glucose => ADP + beta-D-Glucose 6-phosphate  (cytosol)

15. pyruvate:ferredoxin 2-oxidoreductase (CoA-acetylating), EC 1.2.7.1
   CoA + Pyruvate + 2 Oxidizedferredoxin => CO2 + Acetyl-CoA + 2 H+ + 2 Reducedferredoxin  (cytosol)

16. acetyl-CoA:enzyme N6-(dihydrolipoyl)lysine S-acetyltransferase, EC 2.3.1.12
   Acetyl-CoA + Dihydrolipoamide <=> CoA + S-Acetyldihydrolipoamide  (cytosol)

Subsystem: Glycolysis / Gluconeogenesis